L-tryptophan biosynthesis in Labedella endophytica

Class: Amino-acid biosynthesis. Proteins placed by automatic annotation (unreviewed entries).

Sub-pathway: L-tryptophan from chorismate
Step 1 of 5: anthranilate synthase (EC 4.1.3.27). Genes: trpE (ELQ94_03825, A0A3S0VAH5)
  chorismate + L-glutamine = anthranilate + pyruvate + L-glutamate + H(+) [RHEA:21732]
Step 2 of 5: anthranilate phosphoribosyltransferase (EC 2.4.2.18). Genes: trpD (ELQ94_16265, A0A3S0XJP7)
  N-(5-phospho-beta-D-ribosyl)anthranilate + diphosphate = 5-phospho-alpha-D-ribose 1-diphosphate + anthranilate [RHEA:11768]
Step 4 of 5: indole-3-glycerol-phosphate synthase (EC 4.1.1.48). Genes: trpC (ELQ94_03810, A0A3S0XMM1)
  1-(2-carboxyphenylamino)-1-deoxy-D-ribulose 5-phosphate + H(+) = (1S,2R)-1-C-(indol-3-yl)glycerol 3-phosphate + CO2 + H2O [RHEA:23476]
Step 5 of 5: tryptophan synthase (EC 4.2.1.20). Genes: trpB (ELQ94_03805, A0A3S0VFW0), trpA (ELQ94_03800, A0A433JRU1)
  (1S,2R)-1-C-(indol-3-yl)glycerol 3-phosphate + L-serine = D-glyceraldehyde 3-phosphate + L-tryptophan + H2O [RHEA:10532]
